IMP biosynthesis via de novo pathway in Halapricum salinum

Class: Purine metabolism. Proteins placed by automatic annotation (unreviewed entries).

Sub-pathway: 5-amino-1-(5-phospho-D-ribosyl)imidazole from N(2)-formyl-N(1)-(5-phospho-D-ribosyl)glycinamide
Step 1 of 2: phosphoribosylformylglycinamidine synthase (EC 6.3.5.3). Genes: purS (DV733_02305, A0A4D6H8H4), purL (DV733_16080, A0A4D6HHD7)
  N(2)-formyl-N(1)-(5-phospho-beta-D-ribosyl)glycinamide + L-glutamine + ATP + H2O = 2-formamido-N(1)-(5-O-phospho-beta-D-ribosyl)acetamidine + L-glutamate + ADP + phosphate + H(+) [RHEA:17129]
Step 1 of 2: phosphoribosylformylglycinamidine synthase (EC 6.3.5.3); glutaminase (EC 3.5.1.2). Genes: purQ (DV733_02310, A0A4D6H8N9)
  N(2)-formyl-N(1)-(5-phospho-beta-D-ribosyl)glycinamide + L-glutamine + ATP + H2O = 2-formamido-N(1)-(5-O-phospho-beta-D-ribosyl)acetamidine + L-glutamate + ADP + phosphate + H(+) [RHEA:17129]
  L-glutamine + H2O = L-glutamate + NH4(+) [RHEA:15889]
Step 2 of 2: phosphoribosylformylglycinamidine cyclo-ligase (EC 6.3.3.1). Genes: purM (DV733_13465, A0A4D6HF69)
  2-formamido-N(1)-(5-O-phospho-beta-D-ribosyl)acetamidine + ATP = 5-amino-1-(5-phospho-beta-D-ribosyl)imidazole + ADP + phosphate + H(+) [RHEA:23032]

Sub-pathway: 5-amino-1-(5-phospho-D-ribosyl)imidazole-4-carboxylate from 5-amino-1-(5-phospho-D-ribosyl)imidazole (N5-CAIR route)
Step 1 of 2: 5-(carboxyamino)imidazole ribonucleotide synthase (EC 6.3.4.18). Genes: purK (DV733_01785, A0A4D6HB87)
  5-amino-1-(5-phospho-beta-D-ribosyl)imidazole + hydrogencarbonate + ATP = 5-carboxyamino-1-(5-phospho-D-ribosyl)imidazole + ADP + phosphate + 2 H(+) [RHEA:19317]
Step 2 of 2: 5-(carboxyamino)imidazole ribonucleotide mutase (EC 5.4.99.18). Genes: purE (DV733_01805, A0A4D6H945)
  5-carboxyamino-1-(5-phospho-D-ribosyl)imidazole + H(+) = 5-amino-1-(5-phospho-D-ribosyl)imidazole-4-carboxylate [RHEA:13193]

Sub-pathway: 5-amino-1-(5-phospho-D-ribosyl)imidazole-4-carboxamide from 5-amino-1-(5-phospho-D-ribosyl)imidazole-4-carboxylate
Step 1 of 2: phosphoribosylaminoimidazolesuccinocarboxamide synthase (EC 6.3.2.6). Genes: purC (DV733_02280, A0A4D6H7Z6)
  5-amino-1-(5-phospho-D-ribosyl)imidazole-4-carboxylate + L-aspartate + ATP = (2S)-2-[5-amino-1-(5-phospho-beta-D-ribosyl)imidazole-4-carboxamido]succinate + ADP + phosphate + 2 H(+) [RHEA:22628]

Sub-pathway: IMP from 5-formamido-1-(5-phospho-D-ribosyl)imidazole-4-carboxamide
Step 1 of 1: IMP cyclohydrolase (EC 3.5.4.10). Genes: purO (DV733_05170, A0A4D6HA32)
  IMP + H2O = 5-formamido-1-(5-phospho-D-ribosyl)imidazole-4-carboxamide [RHEA:18445]

Sub-pathway: N(1)-(5-phospho-D-ribosyl)glycinamide from 5-phospho-alpha-D-ribose 1-diphosphate
Step 1 of 2: amidophosphoribosyltransferase (EC 2.4.2.14). Genes: purF (DV733_15820, A0A4D6HH83)
  5-phospho-beta-D-ribosylamine + L-glutamate + diphosphate = 5-phospho-alpha-D-ribose 1-diphosphate + L-glutamine + H2O [RHEA:14905]
Step 2 of 2: phosphoribosylamine--glycine ligase (EC 6.3.4.13). Genes: purD (DV733_02360, A0A4D6H8P7)
  5-phospho-beta-D-ribosylamine + glycine + ATP = N(1)-(5-phospho-beta-D-ribosyl)glycinamide + ADP + phosphate + H(+) [RHEA:17453]

Not placed at a step:
Other members. Genes: DV733_01955 (A0A4D6H8B3), DV733_06750 (A0A4D6HD25)
